Organism: Anopheles darlingi. Proteins placed by automatic annotation (unreviewed entries).

Member: alkylglycerone-phosphate synthase (EC 2.5.1.26). Genes: ADAC007007 (W5JEK9)
  a long chain fatty alcohol + a 1-acylglycerone 3-phosphate = a 1-O-alkylglycerone 3-phosphate + a long-chain fatty acid + H(+) [RHEA:36171]

Pathway: ether lipid biosynthesis (glycerolipid metabolism) in Anopheles darlingi.
